# Cationic antimicrobial peptide (CAMP) resistance - Candidatus Sulfuricurvum sp. RIFRC-1
KEGG pathway sulr01503
Organism: Candidatus Sulfuricurvum sp. RIFRC-1 (Prokaryotes > Bacteria > Campylobacterota > Sulfuricurvum)
Genes are placed on KEGG's reference pathway by orthology. The organism may not use every step.
Class: Human Diseases > Drug resistance: antimicrobial

Cationic antimicrobial peptides (CAMPs) play an important role in host defense against microbial infection and are key components of the innate immune response. These are found among all classes of life ranging from prokaryotes to humans. In addition to the natural peptides, thousands of synthetic variants have been produced. CAMPs weaken the integrity of the bacterial inner and outer membranes and subsequently kill bacterial cells. On the other hand, bacteria have developed a number of mechanisms against CAMPs. These resistance mechanisms include decreased affinity to CAMPs by substitution of anionic cell surface constituents with cationic molecules; biosynthesis and crosslinking of cell envelope components; external trapping mechanisms that bind or neutralize the CAMPs by direct secretion of proteins, or the release of CAMPs binding molecules from the host cell surface; membrane efflux pumps; and production of peptidases.

Interactions and regulation (reference wiring, genes placed by orthology):
  Key: -> activation, -| inhibition, => induced expression, =| repressed expression, --- binding, -+- dissociation, ..> indirect effect, -/- lost interaction, ... state change.
  B649_05755 [acrA]/B649_08100 [acrA] --- B649_05760 [acrB]/B649_08105 [acrB]
  the complex of B649_05755 [acrA]/B649_08100 [acrA] + B649_05760 [acrB]/B649_08105 [acrB] --- B649_05455 [tolC] group (B649_05455 [tolC], B649_05750 [tolC], B649_07595 [tolC], B649_07895 [tolC])
  B649_03530 [lpxA] -> KDO2-lipid A

Genes:
  B649_02065: hypothetical protein [K03760; EC 2.7.8.43]
  B649_08850: hypothetical protein [K01448; EC 3.5.1.28]
  B649_03355: hypothetical protein [K04771; EC 3.4.21.107]
  B649_05755: hypothetical protein [K03585]
  B649_08100: hypothetical protein [K03585]
  B649_05760: hypothetical protein [K18138]
  B649_08105: hypothetical protein [K18138]
  B649_05455: hypothetical protein [K12340]
  B649_05750: hypothetical protein [K12340]
  B649_07595: hypothetical protein [K12340]
  B649_07895: hypothetical protein [K12340]
  B649_03530: hypothetical protein [K00677; EC 2.3.1.129]
